# Lipoic acid metabolism - Aeromicrobium erythreum
KEGG pathway aer00785
Organism: Aeromicrobium erythreum (Prokaryotes > Bacteria > Actinomycetota > Aeromicrobium)
Genes are placed on KEGG's reference pathway by orthology. The organism may not use every step.
Class: Metabolism > Metabolism of cofactors and vitamins

## Pyruvate oxidation, pyruvate => acetyl-CoA (module M00307, complete in this genome)
1. Pyruvate + Thiamin diphosphate => 2-(alpha-Hydroxyethyl)thiamine diphosphate. Pyruvate + Thiamin diphosphate <=> 2-(alpha-Hydroxyethyl)thiamine diphosphate + CO2 (R00014, EC 1.2.4.1). Catalysed by pyruvate dehydrogenase E1 component: AERYTH_13015, AERYTH_11165.
2. 2-(alpha-Hydroxyethyl)thiamine diphosphate + Enzyme N6-(lipoyl)lysine <=> [Dihydrolipoyllysine-residue acetyltransferase] S-acetyldihydrolipoyllysine + Thiamin diphosphate (R03270, EC 1.2.4.1). Catalysed by pyruvate dehydrogenase E1 component: AERYTH_13015, AERYTH_11165.
3. [Dihydrolipoyllysine-residue acetyltransferase] S-acetyldihydrolipoyllysine => Acetyl-CoA + Enzyme N6-(dihydrolipoyl)lysine. Acetyl-CoA + Enzyme N6-(dihydrolipoyl)lysine <=> CoA + [Dihydrolipoyllysine-residue acetyltransferase] S-acetyldihydrolipoyllysine (R02569, EC 2.3.1.12). Catalysed by pyruvate dehydrogenase E2 component (dihydrolipoyllysine-residue acetyltransferase): AERYTH_10835.
  Alternative to steps 1-3: Pyruvate => Acetyl-CoA. Pyruvate + CoA + NAD+ <=> Acetyl-CoA + CO2 + NADH + H+ (R00209, EC 1.2.1.104). Catalysed by pyruvate dehydrogenase E1 component: AERYTH_13015, AERYTH_11165; dihydrolipoyl dehydrogenase: AERYTH_10830; pyruvate dehydrogenase E2 component (dihydrolipoyllysine-residue acetyltransferase): AERYTH_10835.
4. Enzyme N6-(dihydrolipoyl)lysine <=> Enzyme N6-(lipoyl)lysine. Enzyme N6-(dihydrolipoyl)lysine + NAD+ <=> Enzyme N6-(lipoyl)lysine + NADH + H+ (R07618, EC 1.8.1.4). Catalysed by dihydrolipoyl dehydrogenase: AERYTH_10830.

## Lipoic acid biosynthesis, plants and bacteria, octanoyl-ACP => dihydrolipoyl-E2/H (module M00881, complete in this genome)
1. Octanoyl-[acp] => [Lipoyl-carrier protein E2]-N6-octanoyl-L-lysine. Octanoyl-[acp] + Lipoyl-carrier protein E2 <=> [Lipoyl-carrier protein E2]-N6-octanoyl-L-lysine + Acyl-carrier protein (R12427, EC 2.3.1.181). Catalysed by lipoyl(octanoyl) transferase: AERYTH_10850.
2. [Lipoyl-carrier protein E2]-N6-octanoyl-L-lysine => Enzyme N6-(dihydrolipoyl)lysine. [Lipoyl-carrier protein E2]-N6-octanoyl-L-lysine + [Fe-S] cluster scaffold protein carrying a [4Fe-4S]2+ cluster + 2 S-Adenosyl-L-methionine + 2 Reduced [2Fe-2S] ferredoxin + 8 H+ <=> Enzyme N6-(dihydrolipoyl)lysine + [Fe-S] cluster scaffold protein + 2 Hydrogen sulfide + 4 Fe2+ + 2 L-Methionine + 2 5'-Deoxyadenosine + 2 Oxidized [2Fe-2S] ferredoxin (R12423, EC 2.8.1.8). Catalysed by lipoyl synthase: AERYTH_10875.
3. From the substrate of step 1: Octanoyl-[acp] => [Glycine cleavage system H]-N6-octanoyl-L-lysine. Octanoyl-[acp] + Glycine cleavage system H <=> [Glycine cleavage system H]-N6-octanoyl-L-lysine + Acyl-carrier protein (R12428, EC 2.3.1.181). Catalysed by lipoyl(octanoyl) transferase: AERYTH_10850.
4. [Glycine cleavage system H]-N6-octanoyl-L-lysine => Dihydrolipoylprotein. [Glycine cleavage system H]-N6-octanoyl-L-lysine + [Fe-S] cluster scaffold protein carrying a [4Fe-4S]2+ cluster + 2 S-Adenosyl-L-methionine + 2 Reduced [2Fe-2S] ferredoxin + 8 H+ <=> Dihydrolipoylprotein + [Fe-S] cluster scaffold protein + 2 Hydrogen sulfide + 4 Fe2+ + 2 L-Methionine + 2 5'-Deoxyadenosine + 2 Oxidized [2Fe-2S] ferredoxin (R12424, EC 2.8.1.8). Catalysed by lipoyl synthase: AERYTH_10875.

## Glycine cleavage system (module M00621, complete in this genome)
1. Glycine + Lipoylprotein <=> [Protein]-S8-aminomethyldihydrolipoyllysine + CO2 (R03425, EC 1.4.4.2). Catalysed by glycine cleavage system P protein (glycine dehydrogenase): AERYTH_08640.
2. [Protein]-S8-aminomethyldihydrolipoyllysine + Tetrahydrofolate <=> Dihydrolipoylprotein + 5,10-Methylenetetrahydrofolate + Ammonia (R04125, EC 2.1.2.10). Catalysed by glycine cleavage system T protein (aminomethyltransferase): AERYTH_10805.
3. Dihydrolipoylprotein <=> Lipoylprotein. Dihydrolipoylprotein + NAD+ <=> Lipoylprotein + NADH + H+ (R03815, EC 1.8.1.4). Catalysed by dihydrolipoyl dehydrogenase: AERYTH_10830.
4. From the substrate of step 2: Glycine + Tetrahydrofolate => Ammonia + 5,10-Methylenetetrahydrofolate. Glycine + Tetrahydrofolate + NAD+ <=> 5,10-Methylenetetrahydrofolate + Ammonia + CO2 + NADH + H+ (R01221, EC 1.4.1.27). Catalysed by glycine cleavage system P protein (glycine dehydrogenase): AERYTH_08640; dihydrolipoyl dehydrogenase: AERYTH_10830; glycine cleavage system T protein (aminomethyltransferase): AERYTH_10805; glycine cleavage system H protein: AERYTH_08615.

## Further reactions
  Links Enzyme N6-(dihydrolipoyl)lysine + 2-Methylpropanoyl-CoA and [Dihydrolipoyllysine-residue (2-methylpropanoyl)transferase] S-(2-methylpropanoyl)dihydrolipoyllysine. 2-Methylpropanoyl-CoA + Enzyme N6-(dihydrolipoyl)lysine <=> CoA + [Dihydrolipoyllysine-residue (2-methylpropanoyl)transferase] S-(2-methylpropanoyl)dihydrolipoyllysine (R02662, EC 2.3.1.168). Catalysed by 2-oxoisovalerate dehydrogenase E2 component (dihydrolipoyl transacylase): AERYTH_00535.
  Links Enzyme N6-(dihydrolipoyl)lysine + (S)-2-Methylbutanoyl-CoA and [Dihydrolipoyllysine-residue (2-methylpropanoyl)transferase] S-(2-methylbutanoyl)dihydrolipoyllysine. (S)-2-Methylbutanoyl-CoA + Enzyme N6-(dihydrolipoyl)lysine <=> CoA + [Dihydrolipoyllysine-residue (2-methylpropanoyl)transferase] S-(2-methylbutanoyl)dihydrolipoyllysine (R03174, EC 2.3.1.168). Catalysed by 2-oxoisovalerate dehydrogenase E2 component (dihydrolipoyl transacylase): AERYTH_00535.
  Links Enzyme N6-(dihydrolipoyl)lysine + 3-Methylbutanoyl-CoA and [Dihydrolipoyllysine-residue (2-methylpropanoyl)transferase] S-(3-methylbutanoyl)dihydrolipoyllysine. 3-Methylbutanoyl-CoA + Enzyme N6-(dihydrolipoyl)lysine <=> CoA + [Dihydrolipoyllysine-residue (2-methylpropanoyl)transferase] S-(3-methylbutanoyl)dihydrolipoyllysine (R04097, EC 2.3.1.168). Catalysed by 2-oxoisovalerate dehydrogenase E2 component (dihydrolipoyl transacylase): AERYTH_00535.
  2-Oxoglutarate + Thiamin diphosphate => 3-Carboxy-1-hydroxypropyl-ThPP. 2-Oxoglutarate + Thiamin diphosphate <=> 3-Carboxy-1-hydroxypropyl-ThPP + CO2 (R00621, EC 1.2.4.2). Catalysed by multifunctional 2-oxoglutarate metabolism enzyme: kgd (AERYTH_06540).
  3-Carboxy-1-hydroxypropyl-ThPP + Enzyme N6-(lipoyl)lysine <=> [Dihydrolipoyllysine-residue succinyltransferase] S-succinyldihydrolipoyllysine + Thiamin diphosphate (R03316, EC 1.2.4.2). Catalysed by multifunctional 2-oxoglutarate metabolism enzyme: kgd.
  Links Thiamin diphosphate + 3-Methyl-2-oxobutanoic acid and 2-Methyl-1-hydroxypropyl-ThPP. 3-Methyl-2-oxobutanoic acid + Thiamin diphosphate <=> 2-Methyl-1-hydroxypropyl-ThPP + CO2 (R07599, EC 1.2.4.4). Catalysed by 2-oxoisovalerate dehydrogenase E1 component subunit alpha: AERYTH_00525; 2-oxoisovalerate dehydrogenase E1 component subunit beta: AERYTH_00530.
  Links 2-Methyl-1-hydroxypropyl-ThPP + Enzyme N6-(lipoyl)lysine and Thiamin diphosphate + [Dihydrolipoyllysine-residue (2-methylpropanoyl)transferase] S-(2-methylpropanoyl)dihydrolipoyllysine. 2-Methyl-1-hydroxypropyl-ThPP + Enzyme N6-(lipoyl)lysine <=> [Dihydrolipoyllysine-residue (2-methylpropanoyl)transferase] S-(2-methylpropanoyl)dihydrolipoyllysine + Thiamin diphosphate (R07600, EC 1.2.4.4). Catalysed by 2-oxoisovalerate dehydrogenase E1 component subunit alpha: AERYTH_00525; 2-oxoisovalerate dehydrogenase E1 component subunit beta: AERYTH_00530.
  Links Thiamin diphosphate + 4-Methyl-2-oxopentanoate and 3-Methyl-1-hydroxybutyl-ThPP. 4-Methyl-2-oxopentanoate + Thiamin diphosphate <=> 3-Methyl-1-hydroxybutyl-ThPP + CO2 (R07601, EC 1.2.4.4). Catalysed by 2-oxoisovalerate dehydrogenase E1 component subunit alpha: AERYTH_00525; 2-oxoisovalerate dehydrogenase E1 component subunit beta: AERYTH_00530.
  Links 3-Methyl-1-hydroxybutyl-ThPP + Enzyme N6-(lipoyl)lysine and Thiamin diphosphate + [Dihydrolipoyllysine-residue (2-methylpropanoyl)transferase] S-(3-methylbutanoyl)dihydrolipoyllysine. 3-Methyl-1-hydroxybutyl-ThPP + Enzyme N6-(lipoyl)lysine <=> [Dihydrolipoyllysine-residue (2-methylpropanoyl)transferase] S-(3-methylbutanoyl)dihydrolipoyllysine + Thiamin diphosphate (R07602, EC 1.2.4.4). Catalysed by 2-oxoisovalerate dehydrogenase E1 component subunit alpha: AERYTH_00525; 2-oxoisovalerate dehydrogenase E1 component subunit beta: AERYTH_00530.
  Links Thiamin diphosphate + (S)-3-Methyl-2-oxopentanoic acid and 2-Methyl-1-hydroxybutyl-ThPP. (S)-3-Methyl-2-oxopentanoic acid + Thiamin diphosphate <=> 2-Methyl-1-hydroxybutyl-ThPP + CO2 (R07603, EC 1.2.4.4). Catalysed by 2-oxoisovalerate dehydrogenase E1 component subunit alpha: AERYTH_00525; 2-oxoisovalerate dehydrogenase E1 component subunit beta: AERYTH_00530.
  Links 2-Methyl-1-hydroxybutyl-ThPP + Enzyme N6-(lipoyl)lysine and Thiamin diphosphate + [Dihydrolipoyllysine-residue (2-methylpropanoyl)transferase] S-(2-methylbutanoyl)dihydrolipoyllysine. 2-Methyl-1-hydroxybutyl-ThPP + Enzyme N6-(lipoyl)lysine <=> [Dihydrolipoyllysine-residue (2-methylpropanoyl)transferase] S-(2-methylbutanoyl)dihydrolipoyllysine + Thiamin diphosphate (R07604, EC 1.2.4.4). Catalysed by 2-oxoisovalerate dehydrogenase E1 component subunit alpha: AERYTH_00525; 2-oxoisovalerate dehydrogenase E1 component subunit beta: AERYTH_00530.
  [Dihydrolipoyllysine-residue succinyltransferase] S-succinyldihydrolipoyllysine => Succinyl-CoA + Enzyme N6-(dihydrolipoyl)lysine. Succinyl-CoA + Enzyme N6-(dihydrolipoyl)lysine <=> CoA + [Dihydrolipoyllysine-residue succinyltransferase] S-succinyldihydrolipoyllysine (R02570, EC 2.3.1.61). Catalysed by multifunctional 2-oxoglutarate metabolism enzyme: kgd.

## Modules complete in this genome
  Glycine cleavage system (M00621)
  Pyruvate oxidation, pyruvate => acetyl-CoA (M00307)
  Lipoic acid biosynthesis, plants and bacteria, octanoyl-ACP => dihydrolipoyl-E2/H (M00881)
